Organism: Physcomitrium patens
Source: MapMan bin assignment (MapMan store resource 542)

Genes assigned to this bin (2):
- pp3c10_350v3.1
- pp3c14_1870v3.1

MapMan bin: RNA biosynthesis > RNA polymerase II-dependent transcription > transcription co-activation > TFIId complex > component HAF/TAF1
Identifier: 15.3.4.2.2
Parent bin: RNA biosynthesis > RNA polymerase II-dependent transcription > transcription co-activation > TFIId complex
